Receptor: A0A1D6E546
Organism: Zea mays

Ligands in cell-cell communication lists:
1. A0A3L6FCC7: listed by PlantPhoneDB; from orthologs